A KEGG organism pathway
Organism: Gymnodinialimonas sp. 57CJ19 (Prokaryotes > Bacteria > Alphaproteobacteria > Gymnodinialimonas)
The steps and any description are KEGG's general ones. This genome's genes are matched to them by orthology.

[Reactions]
  Delta7-Avenasterol => 5-Dehydroavenasterol. Delta7-Avenasterol + 2 Ferrocytochrome b5 + Oxygen + 2 H+ <=> 5-Dehydroavenasterol + 2 Ferricytochrome b5 + 2 H2O (R07486, EC 1.14.19.20). Catalysed by Delta7-sterol 5-desaturase: AADW23_12315.
  Episterol => 5-Dehydroepisterol. Episterol + 2 Ferrocytochrome b5 + Oxygen + 2 H+ <=> 5-Dehydroepisterol + 2 Ferricytochrome b5 + 2 H2O (R07491, EC 1.14.19.20). Catalysed by Delta7-sterol 5-desaturase: AADW23_12315.
  Lathosterol => 7-Dehydrocholesterol. Lathosterol + 2 Ferrocytochrome b5 + Oxygen + 2 H+ <=> 7-Dehydrocholesterol + 2 Ferricytochrome b5 + 2 H2O (R07215, EC 1.14.19.20). Catalysed by Delta7-sterol 5-desaturase: AADW23_12315.
  Episterol => 5,7,24(28)-Ergostatrienol. Episterol + 2 Ferrocytochrome b5 + Oxygen + 2 H+ <=> 5,7,24(28)-Ergostatrienol + 2 Ferricytochrome b5 + 2 H2O (R07505). Catalysed by Delta7-sterol 5-desaturase: AADW23_12315.

Name of this pathway: Steroid biosynthesis - Gymnodinialimonas sp. 57CJ19
KEGG pathway gyj00100
Class: Metabolism > Lipid metabolism
